Protein translocation > mitochondrion > inner mitochondrion membrane TIM translocation system > accessory PAM module > associated co-chaperone component Pam16
Cucumis sativus, MapMan bin assignment (MapMan store resource 536)

Identifier: 23.2.2.6.3
Parent bin: Protein translocation > mitochondrion > inner mitochondrion membrane TIM translocation system > accessory PAM module

Genes assigned to this bin (2):
- csav3_1g002620
- csav3_1g017160
